# Chromatin organisation > chromatin structure > DNA bridging

Organism: Physcomitrium patens
Source: MapMan bin assignment (PLAZA 5.0)

Chromatin organisation > chromatin structure > DNA bridging > linker histone (H1) (6):
- LOC112274150 (histone H1)
- Pp3c6_25560
- LOC112274026 (uncharacterized LOC112274026)
- LOC112282747 (uncharacterized LOC112282747)
- LOC112295120 (uncharacterized LOC112295120)
- LOC112295101 (uncharacterized LOC112295101)

Identifier: 12.1.2
Parent bin: Chromatin organisation > chromatin structure
Child terms with annotated genes: Chromatin organisation > chromatin structure > DNA bridging > linker histone (H1) (6)
